Energy Metabolism in Marinospirillum insulare DSM 21763
Subsystem of EMBL GEMs Marinospirillum insulare DSM 21763, a genome-scale metabolic model of Marinospirillum insulare DSM 21763. It holds 3 reactions and 2 genes.
The model file names no subsystems; reactions are grouped by the subsystem or pathway that their identifiers have in BiGG, VMH, KEGG or MetaCyc, so a group may be only a fragment of its pathway.

1. Quinon:iron(III) oxidoreductase (FERIRDe)
   2 Fe3+ [extracellular space] + Ubiquinol [cytosol] => 2 Fe2+ [extracellular space] + 2 H+ [extracellular space] + Ubiquinone [cytosol]

2. Cytochrome b Cytochrome c electron transfer (CYTBCYTC)
   Ferrocytochrome c C42H53FeN8O6S2 + Ferricytochrome c <=> Ferricytochrome b + Ferrocytochrome C  (cytosol)
   Genes: WP_027852143.1

3. Cytochrome b Menaquinone oxidoreductase (CYTBMQOR2pp)
   Menaquinol 8 [cytosol] + 2 Ferricytochrome b [cytosol] => Menaquinone 8 [cytosol] + 2 H+ [periplasm] + 2 Ferrocytochrome c C42H53FeN8O6S2 [cytosol]
   Genes: WP_027850802.1